Inorganic Ion Transport and Metabolism in Millisia brevis NBRC 105863
Subsystem of EMBL GEMs Millisia brevis NBRC 105863, a genome-scale metabolic model of Millisia brevis NBRC 105863. It holds 40 reactions and 26 genes.
The model file names no subsystems; reactions are grouped by the subsystem or pathway that their identifiers have in BiGG, VMH, KEGG or MetaCyc, so a group may be only a fragment of its pathway.

1. Arsenate reductase (ASR), EC 1.20.4.1
   Arsenate + 2 Reduced glutathione => Arsenite + Oxidized glutathione + H2O  (cytosol)
   Genes: WP_066902951.1

2. Calcium / sodium antiporter (1:1) (CAt6pp)
   Calcium [cytosol] + Sodium [periplasm] <=> Sodium [cytosol] + Calcium [periplasm]
   Genes: WP_066903766.1

3. Chloride transport out via proton antiport (2:1) (periplasm) (CLt3_2pp)
   H+ [cytosol] + 2 Chloride [periplasm] => 2 Chloride [cytosol] + H+ [periplasm]

4. Cobalt (Co+2) ABC transporter (periplasm) (COBALT2abcpp)
   ATP [cytosol] + Co2+ [cytosol] + H2O [cytosol] => ADP [cytosol] + H+ [cytosol] + Phosphate [cytosol] + Co2+ [periplasm]
   Genes: WP_066903561.1 or WP_084352398.1

5. Cobalt (Co+2) transport out via proton antiport (periplasm) (COBALT2t3pp)
   Co2+ [cytosol] + H+ [periplasm] => H+ [cytosol] + Co2+ [periplasm]
   Genes: WP_066907615.1 or WP_066911334.1

6. Cuprous Oxidase (Cu+1) (CU1Opp), EC 1.16.3
   4 Cu+ + 4 H+ + O2 => 4 Cu2+ + 2 H2O  (periplasm)
   Genes: WP_066903551.1

7. Copper (Cu+2) ABC transporter (periplasm) (CU2abcpp), EC 3.6.3.4
   ATP [cytosol] + Cu2+ [cytosol] + H2O [cytosol] => ADP [cytosol] + H+ [cytosol] + Phosphate [cytosol] + Cu2+ [periplasm]
   Genes: WP_066903561.1

8. FMNH2-dependent monooxygenase (FDMO), EC 1.14.14.5
   Reduced FMN + Isethionic acid + O2 => FMN + Glycolaldehyde + H+ + H2O + Sulfite  (cytosol)
   Genes: WP_066903880.1

9. FMNH2-dependent monooxygenase (methanesulfonate) (FDMO2), EC 1.14.14.5
   Reduced FMN + Methanesulfonate + O2 => Formaldehyde + FMN + H+ + H2O + Sulfite  (cytosol)
   Genes: WP_066903880.1

10. FMNH2-dependent monooxygenase (ethanesulfonate) (FDMO3)
   Ethanesulfonate + Reduced FMN + O2 => Acetaldehyde + FMN + H+ + H2O + Sulfite  (cytosol)
   Genes: WP_066903880.1

11. FMNH2-dependent monooxygenase (butanesulfonate) (FDMO4), EC 1.14.14.5
   Butanesulfonate + Reduced FMN + O2 => Butanal + FMN + H+ + H2O + Sulfite  (cytosol)
   Genes: WP_066903880.1

12. FMNH2-dependent monooxygenase (sulfoacetate) (FDMO6)
   Reduced FMN + O2 + Sulfoacetate => FMN + Glyoxylate + H+ + H2O + Sulfite  (cytosol)
   Genes: WP_066903880.1

13. Enterochelin transport (secretion periplasm) (FEENTERtex)
   Enterochelin [periplasm] + H+ [periplasm] => H+ [cytosol] + Enterochelin [extracellular space]
   Genes: WP_084350610.1

14. Mercury (Hg+2) ABC transporter (periplasm) (HG2abcpp)
   ATP [cytosol] + H2O [cytosol] + Hg2+ [cytosol] => ADP [cytosol] + H+ [cytosol] + Phosphate [cytosol] + Hg2+ [periplasm]
   Genes: WP_066903561.1

15. Mercury (Hg+2) transport out via proton antiport (periplasm) (HG2t3pp)
   Hg2+ [cytosol] + H+ [periplasm] => H+ [cytosol] + Hg2+ [periplasm]
   Genes: WP_066907615.1

16. Magnesium (Mg+2) ABC transporter (ubtake, periplasm) (MG2uabcpp), EC 3.6.3.2
   ATP [cytosol] + H2O [cytosol] + Magnesium [periplasm] => ADP [cytosol] + H+ [cytosol] + Magnesium [cytosol] + Phosphate [cytosol]
   Genes: WP_066906508.1 or WP_066913265.1

17. Manganese (Mn+2) transport out via proton antiport (periplasm) (MN2t3pp)
   Mn2+ [cytosol] + H+ [periplasm] => H+ [cytosol] + Mn2+ [periplasm]
   Genes: WP_066907615.1 or WP_066911334.1

18. Sodium proton antiporter (H:NA is 2) (periplasm) (NAt3_2pp)
   Sodium [cytosol] + 2 H+ [periplasm] => 2 H+ [cytosol] + Sodium [periplasm]
   Genes: WP_066909694.1

19. Sodium transport out via proton antiport (cytoplasm to periplasm) (NAt3pp)
   Sodium [cytosol] + H+ [periplasm] => H+ [cytosol] + Sodium [periplasm]
   Genes: WP_084351924.1 or WP_084352364.1

20. Ammonia reversible transport (periplasm) (NH4tpp)
   Ammonium [periplasm] <=> Ammonium [cytosol]
   Genes: none (spontaneous)

21. O2 transport via diffusion (periplasm) (O2tpp)
   O2 [periplasm] <=> O2 [cytosol]
   Genes: none (spontaneous)

22. Salmochelin S4 Fe III transport via ABC system periplasm (SALCHS4FEabcpp)
   ATP [cytosol] + H2O [cytosol] + Salmochelin-S4-Fe-III [periplasm] => ADP [cytosol] + H+ [cytosol] + Phosphate [cytosol] + Salmochelin-S4-Fe-III [cytosol]
   Genes: (WP_066904597.1 and WP_066904603.1 and WP_084350958.1 and WP_084351491.1) or (WP_066904597.1 and WP_066904603.1 and WP_084351491.1 and WP_084351494.1)

23. Salmochelin S4 Fe III reduction Fe III unloading (SALCHS4FER1)
   FADH2 + 2 Salmochelin-S4-Fe-III => FAD + 2 Fe2+ + 2 H+ + 2 Salmochelin-S4  (cytosol)

24. Iron (Fe+2) transport out via proton antiport (periplasm) (FE2t3pp)
   Fe2+ [cytosol] + H+ [periplasm] => H+ [cytosol] + Fe2+ [periplasm]
   Genes: WP_066907615.1

25. Iron (II) transport via ABC system (periplasm) (FE2abcpp)
   ATP [cytosol] + H2O [cytosol] + Fe2+ [periplasm] => ADP [cytosol] + Fe2+ [cytosol] + H+ [cytosol] + Phosphate [cytosol]
   Genes: WP_066902838.1

26. Iron (II) transport in via proton symport (periplasm) (FE2t2pp)
   Fe2+ [periplasm] + H+ [periplasm] => Fe2+ [cytosol] + H+ [cytosol]
   Genes: WP_084352322.1

27. Ferroxidase (FEROpp), EC 1.16.3.1
   4 Fe2+ + 4 H+ + O2 => 4 Fe3+ + 2 H2O  (periplasm)
   Genes: WP_066903551.1

28. Salmochelin S4 transport secretion periplasm (SALCHS4tex)
   H+ [periplasm] + Salmochelin-S4 [periplasm] => H+ [cytosol] + Salmochelin-S4 [extracellular space]

29. Sulfate transport in via proton symport (periplasm to cytoplasm) (SO4t2pp)
   H+ [periplasm] + Sulfate [periplasm] => H+ [cytosol] + Sulfate [cytosol]

30. Cadmium (Cd+2) ABC transporter (periplasm) (CD2abcpp), EC 3.6.3.46
   ATP [cytosol] + Cadmium [cytosol] + H2O [cytosol] => ADP [cytosol] + H+ [cytosol] + Phosphate [cytosol] + Cadmium [periplasm]
   Genes: WP_066903561.1

31. Cadmium (+2) transport in via permease (no H+) (CD2tpp)
   Cadmium [periplasm] => Cadmium [cytosol]

32. Cadmium (Cd+2) transport out via proton antiport (periplasm) (CD2t3pp)
   Cadmium [cytosol] + H+ [periplasm] => H+ [cytosol] + Cadmium [periplasm]
   Genes: WP_066907615.1 or WP_066911334.1

33. Potassium transport in via proton symport (periplasm) (Kt2pp)
   H+ [periplasm] + Potassium [periplasm] => H+ [cytosol] + Potassium [cytosol]
   Genes: WP_066903950.1 or WP_084351318.1

34. Potassium transport out via proton antiport (periplasm) (Kt3pp)
   Potassium [cytosol] + H+ [periplasm] => H+ [cytosol] + Potassium [periplasm]
   Genes: WP_066904652.1 or WP_066913260.1 or WP_084351924.1 or WP_084352364.1

35. Nickle (Ni+2) ABC transporter (periplasm) (NI2abcpp), EC 3.6.3.24
   ATP [cytosol] + H2O [cytosol] + Nickel [cytosol] => ADP [cytosol] + H+ [cytosol] + Phosphate [cytosol] + Nickel [periplasm]
   Genes: WP_066903561.1

36. Nickel (+2) transport in via permease (no H+) (NI2tpp)
   Nickel [periplasm] => Nickel [cytosol]

37. Nickle (Ni+2) transport out via proton antiport (periplasm) (NI2t3pp)
   Nickel [cytosol] + H+ [periplasm] => H+ [cytosol] + Nickel [periplasm]
   Genes: WP_066907615.1 or WP_066911334.1

38. Zinc (Zn+2) ABC transporter, efflux (periplasm) (ZN2abcpp), EC 3.6.3.5
   ATP [cytosol] + H2O [cytosol] + Zinc [cytosol] => ADP [cytosol] + H+ [cytosol] + Phosphate [cytosol] + Zinc [periplasm]
   Genes: WP_066903561.1 or WP_084352172.1

39. Zinc (Zn+2) transport via ABC system (periplasm) (ZNabcpp), EC 3.6.3.5
   ATP [cytosol] + H2O [cytosol] + Zinc [periplasm] => ADP [cytosol] + H+ [cytosol] + Phosphate [cytosol] + Zinc [cytosol]

40. Zinc (Zn+2) transport out via proton antiport (periplasm) (ZN2t3pp)
   Zinc [cytosol] + H+ [periplasm] => H+ [cytosol] + Zinc [periplasm]
   Genes: WP_066907615.1 or WP_066911334.1

Genes: WP_066902951.1, WP_066903766.1, WP_066903561.1, WP_066907615.1, WP_066911334.1, WP_084352398.1, WP_066903551.1, WP_066903880.1, WP_066902838.1, WP_084352322.1, WP_084350610.1, WP_066903950.1, WP_084351318.1, WP_066904652.1, WP_066913260.1, WP_084351924.1, WP_084352364.1, WP_066906508.1, WP_066913265.1, WP_066909694.1, WP_066904597.1, WP_066904603.1, WP_084350958.1, WP_084351491.1, WP_084351494.1, WP_084352172.1